A KEGG organism pathway
Organism: Pectobacterium carotovorum subsp. carotovorum PCC21 (Prokaryotes > Bacteria > Enterobacteria > Pectobacterium)
The steps and any description are KEGG's general ones. This genome's genes are matched to them by orthology.

## Reaction sequence 1
Step 1: Malonyl-[acyl-carrier protein] => Malonyl-[acp] methyl ester. S-Adenosyl-L-methionine + Malonyl-[acyl-carrier protein] <=> S-Adenosyl-L-homocysteine + Malonyl-[acp] methyl ester (R09543, EC 2.1.1.197). Catalysed by malonyl-CoA O-methyltransferase: PCC21_015290.
Step 2: Malonyl-[acp] methyl ester => 3-Ketoglutaryl-[acp] methyl ester. Malonyl-[acp] methyl ester + Malonyl-[acyl-carrier protein] <=> 3-Ketoglutaryl-[acp] methyl ester + CO2 + Acyl-carrier protein (R10115, EC 2.3.1.179, 2.3.1.41). Catalysed by 3-oxoacyl-[acyl-carrier-protein] synthase I: PCC21_028750; 3-oxoacyl-[acyl-carrier-protein] synthase II: PCC21_026100.
Step 3: 3-Ketoglutaryl-[acp] methyl ester => 3-Hydroxyglutaryl-[acp] methyl ester. 3-Ketoglutaryl-[acp] methyl ester + NADPH + H+ <=> 3-Hydroxyglutaryl-[acp] methyl ester + NADP+ (R10116, EC 1.1.1.100). Catalysed by 3-oxoacyl-[acyl-carrier protein] reductase: PCC21_026120.
Step 4: 3-Hydroxyglutaryl-[acp] methyl ester => Enoylglutaryl-[acp] methyl ester. 3-Hydroxyglutaryl-[acp] methyl ester <=> Enoylglutaryl-[acp] methyl ester + H2O (R10117, EC 4.2.1.59). Catalysed by 3-hydroxyacyl-[acyl-carrier-protein] dehydratase: PCC21_009850.
Step 5: Enoylglutaryl-[acp] methyl ester => Glutaryl-[acp] methyl ester. Enoylglutaryl-[acp] methyl ester + NADPH + H+ <=> Glutaryl-[acp] methyl ester + NADP+ (R10118, EC 1.3.1.10). Catalysed by enoyl-[acyl-carrier protein] reductase I: PCC21_024480.
Step 6: Glutaryl-[acp] methyl ester => 3-Ketopimeloyl-[acp] methyl ester. Glutaryl-[acp] methyl ester + Malonyl-[acyl-carrier protein] <=> 3-Ketopimeloyl-[acp] methyl ester + CO2 + Acyl-carrier protein (R10119, EC 2.3.1.179, 2.3.1.41). Catalysed by 3-oxoacyl-[acyl-carrier-protein] synthase I: PCC21_028750; 3-oxoacyl-[acyl-carrier-protein] synthase II: PCC21_026100.
Step 7: 3-Ketopimeloyl-[acp] methyl ester => 3-Hydroxypimeloyl-[acp] methyl ester. 3-Ketopimeloyl-[acp] methyl ester + NADPH + H+ <=> 3-Hydroxypimeloyl-[acp] methyl ester + NADP+ (R10120, EC 1.1.1.100). Catalysed by 3-oxoacyl-[acyl-carrier protein] reductase: PCC21_026120.
Step 8: 3-Hydroxypimeloyl-[acp] methyl ester => Enoylpimeloyl-[acp] methyl ester. 3-Hydroxypimeloyl-[acp] methyl ester <=> Enoylpimeloyl-[acp] methyl ester + H2O (R10121, EC 4.2.1.59). Catalysed by 3-hydroxyacyl-[acyl-carrier-protein] dehydratase: PCC21_009850.
Step 9: Enoylpimeloyl-[acp] methyl ester => Pimeloyl-[acyl-carrier protein] methyl ester. Enoylpimeloyl-[acp] methyl ester + NADPH + H+ <=> Pimeloyl-[acyl-carrier protein] methyl ester + NADP+ (R10122, EC 1.3.1.10). Catalysed by enoyl-[acyl-carrier protein] reductase I: PCC21_024480.
Step 10: Pimeloyl-[acyl-carrier protein] methyl ester => Pimeloyl-[acyl-carrier protein]. Pimeloyl-[acyl-carrier protein] methyl ester + H2O <=> Pimeloyl-[acyl-carrier protein] + Methanol (R09725, EC 3.1.1.85). Catalysed by pimeloyl-[acyl-carrier protein] methyl ester esterase: PCC21_039160.

## Reaction sequence 2
Step 1: Pimeloyl-[acyl-carrier protein] => 8-Amino-7-oxononanoate. Pimeloyl-[acyl-carrier protein] + L-Alanine <=> 8-Amino-7-oxononanoate + Acyl-carrier protein + CO2 (R10124, EC 2.3.1.47). Catalysed by 8-amino-7-oxononanoate synthase: PCC21_015280.
Step 2: New starting compound: Pimeloyl-CoA => 8-Amino-7-oxononanoate. Pimeloyl-CoA + L-Alanine <=> 8-Amino-7-oxononanoate + CoA + CO2 (R03210, EC 2.3.1.47). Catalysed by 8-amino-7-oxononanoate synthase: PCC21_015280.
Step 3: 8-Amino-7-oxononanoate => 7,8-Diaminononanoate. S-Adenosyl-L-methionine + 8-Amino-7-oxononanoate <=> S-Adenosyl-4-methylthio-2-oxobutanoate + 7,8-Diaminononanoate (R03231, EC 2.6.1.62). Catalysed by adenosylmethionine---8-amino-7-oxononanoate aminotransferase: PCC21_015260.
Step 4: 7,8-Diaminononanoate => Dethiobiotin. ATP + 7,8-Diaminononanoate + CO2 <=> ADP + Orthophosphate + Dethiobiotin (R03182, EC 6.3.3.3). Catalysed by dethiobiotin synthetase: PCC21_015300, PCC21_021020.
Step 5: Dethiobiotin => Biotin. Dethiobiotin + Sulfur donor + 2 S-Adenosyl-L-methionine + 2 e- + 2 H+ <=> Biotin + 2 L-Methionine + 2 5'-Deoxyadenosine (R01078, EC 2.8.1.6). Catalysed by biotin synthase: PCC21_015270.

## Further reactions
* 8-Amino-7-(carboxyamino)nonanoate => Dethiobiotin. 8-Amino-7-(carboxyamino)nonanoate + ATP <=> Dethiobiotin + ADP + Orthophosphate (R12934, EC 6.3.3.3). Catalysed by dethiobiotin synthetase: PCC21_015300, PCC21_021020.
* Biotin => Biotinyl-5'-AMP. ATP + Biotin <=> Diphosphate + Biotinyl-5'-AMP (R01074, EC 6.3.4.15). Catalysed by BirA family transcriptional regulator, biotin operon repressor / biotin---[acetyl-CoA-carboxylase] ligase: PCC21_002010.
* Biotinyl-5'-AMP => Holo-[carboxylase]. Biotinyl-5'-AMP + Apo-[carboxylase] <=> AMP + Holo-[carboxylase] (R05145, EC 6.3.4.15). Catalysed by BirA family transcriptional regulator, biotin operon repressor / biotin---[acetyl-CoA-carboxylase] ligase: PCC21_002010.
* Biotin sulfoxide => Biotin. Biotin sulfoxide + NADPH + H+ <=> Biotin + NADP+ + H2O (R10127, EC 1.-.-.-). Catalysed by biotin/methionine sulfoxide reductase: PCC21_009520.

The pathway described above: Biotin metabolism - Pectobacterium carotovorum subsp. carotovorum PCC21
KEGG pathway pcc00780
Class: Metabolism > Metabolism of cofactors and vitamins

Biotin (vitamin H or vitamin B7) is the essential cofactor of biotin-dependent carboxylases, such as pyruvate carboxylase and acetyl-CoA carboxylase. Mammals cannot synthesize biotin, while in bacteria, fungi, and plants it is synthesized from pimelate thioester through different pathways. In E. coli and many organisms, pimelate thioester is derived from malonyl-ACP. The pathway starts with the methylation to malonyl-ACP methyl ester, followed by the fatty acid chain elongation cycle to form pimeloyl-ACP methyl ester, which is then demethylated to form pimeloyl-ACP. Pimeloyl-ACP is converted to biotin through the final four steps in the biotin bicyclic ring assembly, which are conserved among biotin-producing organisms. In B. subtilis, biotin is derived from pimeloyl-ACP formed by oxidative cleavage of long-chain acyl-ACPs. Some bacteria synthesize biotin from pimeloyl-CoA derived from pimelate. Biotin is covalently attached to biotin-dependent carboxylase by biotin protein ligase, also known as holocarboxylase synthase in mammals, to form an active holocarboxylase. After degradation of the biotinylated carboxylase into biocytin, it is further degraded by biotinidase to release free biotin, which is recycled in holocarboxylase synthesis. Biotin is catabolized by beta-oxidation of the valeric acid side chain or oxidation of sulfur in the heterocyclic ring.

## Modules complete in this genome
* Biotin biosynthesis, pimeloyl-ACP/CoA => biotin (M00123)
* Pimeloyl-ACP biosynthesis, BioC-BioH pathway, malonyl-ACP => pimeloyl-ACP (M00572)
